Organism: Marinomonas algicola SM1966, genome GCF_014805825.1 (Gammaproteobacteria); 1 of 1 orthologous groups of one pathway present.

- Eda, 2-keto-3-deoxy-6-phosphogluconate aldolase (COG0800; EC 4.1.2.14): IEZ33_RS01640 (WP_191601997.1, 210 aa), IEZ33_RS05570 (WP_191602705.1, 216 aa), IEZ33_RS16245 (WP_191601060.1, 209 aa)

Pathway or system: Entner-Doudoroff pathway.
